Malonyl-CoA biosynthesis in Gossypium laxum

Class: Lipid metabolism. Proteins placed by automatic annotation (unreviewed entries).

Sub-pathway: malonyl-CoA from acetyl-CoA
Step 1 of 1: acetyl-CoA carboxytransferase (EC 2.1.3.15). Genes: A0A0E3D940, Golax_005506 (A0A7J9A2D5), Golax_002431 (A0A7J9ARH6)
  N(6)-carboxybiotinyl-L-lysyl-[protein] + acetyl-CoA = N(6)-biotinyl-L-lysyl-[protein] + malonyl-CoA [RHEA:54728]
